Organism: Chenopodium quinoa
Source: MapMan bin assignment (MapMan store resource 546)

Dynamin (2):
aur62032458-ra, aur62041957-ra

MapMan bin: Vesicle trafficking > multi-pathway trafficking regulation > clathrin coated vesicle (CCV) machinery > CCV plasma membrane detachment
Identifier: 22.5.1.9
Parent bin: Vesicle trafficking > multi-pathway trafficking regulation > clathrin coated vesicle (CCV) machinery
Child terms with annotated genes: Vesicle trafficking > multi-pathway trafficking regulation > clathrin coated vesicle (CCV) machinery > CCV plasma membrane detachment > dynamin (DRP2) (2)
